Organism: Aliivibrio wodanis. Proteins placed by automatic annotation (unreviewed entries).

Sub-pathway: dimethylallyl diphosphate from (2E)-4-hydroxy-3-methylbutenyl diphosphate
Step 1 of 1: 4-hydroxy-3-methylbut-2-enyl diphosphate reductase (EC 1.17.7.4). Genes: ispH (AWOD_I_2210, A0A090IP61)
  isopentenyl diphosphate + 2 oxidized [2Fe-2S]-[ferredoxin] + H2O = (2E)-4-hydroxy-3-methylbut-2-enyl diphosphate + 2 reduced [2Fe-2S]-[ferredoxin] + 2 H(+) [RHEA:24488]
  dimethylallyl diphosphate + 2 oxidized [2Fe-2S]-[ferredoxin] + H2O = (2E)-4-hydroxy-3-methylbut-2-enyl diphosphate + 2 reduced [2Fe-2S]-[ferredoxin] + 2 H(+) [RHEA:24825]

Sub-pathway: dimethylallyl diphosphate from isopentenyl diphosphate
Step 1 of 1: isopentenyl-diphosphate Delta-isomerase (EC 5.3.3.2). Genes: idi (AWOD_I_2282, A0A090IVD7)
  isopentenyl diphosphate = dimethylallyl diphosphate [RHEA:23284]

Pathway: dimethylallyl diphosphate biosynthesis (isoprenoid biosynthesis) in Aliivibrio wodanis.
